Glycogen biosynthesis in Glossina austeni

Class: Glycan biosynthesis. Proteins placed by automatic annotation (unreviewed entries).

Member: glycogen(starch) synthase (EC 2.4.1.11). Genes: GAUT046941 (A0A1A9VTG4)
  [(1->4)-alpha-D-glucosyl](n) + UDP-alpha-D-glucose = [(1->4)-alpha-D-glucosyl](n+1) + UDP + H(+) [RHEA:18549]
Member: UTP--glucose-1-phosphate uridylyltransferase (EC 2.7.7.9). Genes: GAUT027027 (A0A1A9V5Y2)
  alpha-D-glucose 1-phosphate + UTP + H(+) = UDP-alpha-D-glucose + diphosphate [RHEA:19889]
